Organism: Faecalibacterium prausnitzii A2165, genome GCF_002734145.1 (Clostridia); 11 of 12 orthologous groups of one pathway present.

- ArgA, N-acetylglutamate synthase (COG1246; EC 2.3.1.1): CG447_RS01880 (WP_005932708.1, 255 aa)
  L-glutamate + acetyl-CoA = N-acetyl-L-glutamate + CoA + H(+)
- ArgJ, Glutamate N-acetyltransferase (ornithine transacetylase) (COG1364; EC 2.3.1.1;EC 2.3.1.35): CG447_RS08620 (WP_005928866.1, 409 aa)
  L-glutamate + acetyl-CoA = N-acetyl-L-glutamate + CoA + H(+); N(2)-acetyl-L-ornithine + L-glutamate = N-acetyl-L-glutamate + L-ornithine
- ArgB, N-acetylglutamate kinase (COG0548; EC 2.7.2.8): CG447_RS08615 (WP_035393210.1, 284 aa)
  N-acetyl-L-glutamate + ATP = N-acetyl-L-glutamyl 5-phosphate + ADP
- ArgC, N-acetyl-gamma-glutamylphosphate reductase (COG0002; EC 1.2.1.38): CG447_RS08625 (WP_005928869.1, 311 aa)
  N-acetyl-L-glutamate 5-semialdehyde + phosphate + NADP(+) = N-acetyl-L-glutamyl 5-phosphate + NADPH + H(+)
- ArgD, Acetylornithine aminotransferase (COG4992; EC 2.6.1.11;EC 2.6.1.17): CG447_RS08610 (WP_035393208.1, 401 aa)
  N(2)-acetyl-L-ornithine + 2-oxoglutarate = N-acetyl-L-glutamate 5-semialdehyde + L-glutamate; N-succinyl-(2S,6S)-2,6-diaminopimelate + 2-oxoglutarate = (S)-2-succinylamino-6-oxoheptanedioate + L-glutamate
- ArgE, Acetylornithine deacetylase (COG0624; EC 3.5.1.16): CG447_RS06165 (WP_005929284.1, 462 aa), CG447_RS08075 (WP_005928516.1, 459 aa)
  N(2)-acetyl-L-ornithine + H2O = L-ornithine + acetate
- CarA, Carbamoylphosphate synthase small subunit (COG0505; EC 6.3.5.5): CG447_RS06125 (WP_005929268.1, 369 aa)
  hydrogencarbonate + L-glutamine + 2 ATP + H2O = carbamoyl phosphate + L-glutamate + 2 ADP + phosphate + 2 H(+)
- CarB, Carbamoylphosphate synthase large subunit (COG0458; EC 6.3.5.5): CG447_RS06120 (WP_005929265.1, 1083 aa), CG447_RS08660 (WP_005928905.1, 457 aa)
  hydrogencarbonate + L-glutamine + 2 ATP + H2O = carbamoyl phosphate + L-glutamate + 2 ADP + phosphate + 2 H(+)
- ArgF, Ornithine carbamoyltransferase (COG0078; EC 2.1.3.3): CG447_RS06275 (WP_005929339.1, 332 aa), CG447_RS08605 (WP_005928855.1, 304 aa)
  carbamoyl phosphate + L-ornithine = L-citrulline + phosphate + H(+)
- ArgG, Argininosuccinate synthase (COG0137; EC 6.3.4.5): CG447_RS08635 (WP_005928879.1, 411 aa)
  L-citrulline + L-aspartate + ATP = 2-(N(omega)-L-arginino)succinate + AMP + diphosphate + H(+)
- ArgH, Argininosuccinate lyase (COG0165; EC 4.3.2.1): CG447_RS08630 (WP_005928872.1, 466 aa)
  2-(N(omega)-L-arginino)succinate = fumarate + L-arginine
Not found in this genome: ArgD (COG0160)

Pathway or system: Arginine biosynthesis.
